Pyruvate fermentation to lactate in Paenibacillus xylanilyticus

Class: Fermentation. Proteins placed by automatic annotation (unreviewed entries).

Sub-pathway: (S)-lactate from pyruvate
Step 1 of 1: L-lactate dehydrogenase (EC 1.1.1.27). Genes: ldh (HP552_12595, A0A7Y6BWF8), ldh (HP552_26935, A0A7Y6EYR9)
  (S)-lactate + NAD(+) = pyruvate + NADH + H(+) [RHEA:23444]
